Central Metabolism in Anaerococcus pacaensis 9403502
Subsystem of EMBL GEMs Anaerococcus pacaensis 9403502, a genome-scale metabolic model of Anaerococcus pacaensis 9403502. It holds 3 reactions and 5 genes.
The model file names no subsystems; reactions are grouped by the subsystem or pathway that their identifiers have in BiGG, VMH, KEGG or MetaCyc, so a group may be only a fragment of its pathway.

reaction | equation | compartment | EC | gene rule | PMID
INS2D: Inositol 2-dehydrogenase | Myo-Inositol + NAD+ -> H+ + NADH + 2-Inosose | cytosol | 1.1.1.18 | WP_019192141.1 or WP_081651164.1 | -
OCOAT1: 3-oxoacid CoA-transferase (Succinyl-CoA: acetoacetate) | Acetoacetate + Succinyl-CoA -> Acetoacetyl-CoA + Succinate | cytosol | 2.8.3.5 | WP_019192550.1 or WP_040237496.1 | -
PPDK: Pyruvate,phosphate dikinase. | ATP + Phosphate + Pyruvate -> AMP + H+ + Phosphoenolpyruvate + Diphosphate | cytosol | 2.7.9.1 | WP_019192022.1 | -